# Cell division > meiotic recombination > meiotic crossover > class II interference-insensitive crossover pathway > MUS81-dependent pathway > MUS81-EME1 Holliday junction cleavage heterodimer > component MUS81

Organism: Arabidopsis thaliana
Source: MapMan bin assignment (MapMan store resource 532)

Genes assigned to this bin (2):
- MUS81 (Restriction endonuclease, type II-like superfamily protein)
- AT5G39770 (Restriction endonuclease, type II-like superfamily protein)

Identifier: 13.3.5.2.1.1.1
Parent bin: Cell division > meiotic recombination > meiotic crossover > class II interference-insensitive crossover pathway > MUS81-dependent pathway > MUS81-EME1 Holliday junction cleavage heterodimer
